One subsystem of Hypericibacter-adhaerens (paromita98/RECONSTRUCTION-OF-GENOME-SCALE-METABOLIC-MODEL), a genome-scale metabolic model of Hypericibacter adhaerens: 33 reactions and 17 genes.

- H2O + ATP -> Phosphate + H+ + ADP in the cytosol. ATP phosphohydrolase (protein-secreting) (EC 7.1.2.2, 3.6.3.14), encoded by NZ_CP042582_1_5217949_5216423 or NZ_CP042582_1_1174458_1175528 or NZ_CP042582_1_1185364_1184279 or NZ_CP042582_1_1493488_1494483 or NZ_CP042582_1_2163517_2164590 or NZ_CP042582_1_2177406_2176384 or NZ_CP042582_1_2292031_2292870 or NZ_CP042582_1_2459916_2458855 or NZ_CP042582_1_2898009_2897002 or NZ_CP042582_1_3239736_3238672 or NZ_CP042582_1_3393399_3392464 or NZ_CP042582_1_3405335_3406087 or NZ_CP042582_1_4635718_4634663 or NZ_CP042582_1_4856798_4857874 or NZ_CP042582_1_5208186_5207281 or NZ_CP042582_1_5802232_5801198.
- ATP + 2'-Deoxy-5-hydroxymethylcytidine-5'-diphosphate <-> ADP + 2'-Deoxy-5-hydroxymethylcytidine-5'-triphosphate in the cytosol. ATP:2'-deoxy-5-hydroxymethylcytidine-5'-diphosphate phosphotransferase (EC 2.7.4.6), encoded by NZ_CP042582_1_3481555_3481136.
- ATP + UDP <-> ADP + UTP in the cytosol. ATP:UDP phosphotransferase (EC 2.7.4.6), encoded by NZ_CP042582_1_3481555_3481136.
- H2O + UTP -> Phosphate + H+ + UDP in the cytosol. UTP phosphohydrolase (EC 3.6.1.15), no gene assigned.
- ATP + GDP <-> ADP + GTP in the cytosol. ATP:GDP phosphotransferase (EC 2.7.4.6), encoded by NZ_CP042582_1_3481555_3481136.
- H2O + GTP -> Phosphate + H+ + GDP in the cytosol. GTP phosphohydrolase (vesicle-releasing) (EC 3.6.1.15), no gene assigned.
- H2O + TPP -> Phosphate + 2 H+ + Thiamine phosphate in the cytosol. Thiamin diphosphate phosphohydrolase (EC 3.6.1.15), no gene assigned.
- H+ + ATP + dTMP <-> ADP + dTDP in the cytosol. ATP:dTMP phosphotransferase (EC 2.7.4.12, 2.7.4.13, 2.7.4.9), no gene assigned.
- ATP + dTDP <-> ADP + TTP in the cytosol. ATP:dTDP phosphotransferase (EC 2.7.4.6), encoded by NZ_CP042582_1_3481555_3481136.
- H2O + TTP -> Phosphate + H+ + dTDP in the cytosol. NUCLEOSIDE-TRIPHOSPHATASE-RXN (EC 3.6.1.15), no gene assigned.
- H+ + ATP + dUMP <-> ADP + dUDP in the cytosol. ATP:dUMP phosphotransferase (EC 2.7.4.12, 2.7.4.13, 2.7.4.9), no gene assigned.
- ATP + dUDP <-> ADP + dUTP in the cytosol. ATP:dUDP phosphotransferase (EC 2.7.4.6), encoded by NZ_CP042582_1_3481555_3481136.
- H2O + dUTP -> Phosphate + H+ + dUDP in the cytosol. dUTP nucleotidohydrolase (EC 3.6.1.15), no gene assigned.
- H2O + XTP -> Phosphate + H+ + XDP in the cytosol. nucleoside-triphosphatase (XTP) (EC 3.6.1.15), no gene assigned.
- ATP + NDP <-> ADP + NTP in the cytosol. ATP:nucleoside-diphosphate phosphotransferase (EC 2.7.4.6), encoded by NZ_CP042582_1_3481555_3481136.
- H2O + NTP -> Phosphate + H+ + NDP in the cytosol. NTP phosphohydrolase (EC 3.6.1.15), no gene assigned.
- H2O + CTP -> Phosphate + H+ + CDP in the cytosol. CTP phosphohydrolase (EC 3.6.1.15), no gene assigned.
- ATP + CDP <-> ADP + CTP in the cytosol. ATP:CDP phosphotransferase (EC 2.7.4.6), encoded by NZ_CP042582_1_3481555_3481136.
- CDP + trdrd -> H2O + dCDP + trdox in the cytosol. 2'-Deoxycytidine diphosphate:oxidized-thioredoxin 2'-oxidoreductase (EC 1.17.4.1), no gene assigned.
- ATP + dCDP <-> ADP + dCTP in the cytosol. ATP:dCDP phosphotransferase (EC 2.7.4.6), encoded by NZ_CP042582_1_3481555_3481136.
- H2O + dCTP -> Phosphate + H+ + dCDP in the cytosol. nucleoside triphosphate phosphohydrolase (EC 3.6.1.15), no gene assigned.
- H2O + trdox + 2'-Deoxyribonucleoside diphosphate <-> trdrd + Ribonucleoside diphosphate in the cytosol. 2'-Deoxyribonucleoside diphosphate:oxidized-thioredoxin 2'-oxidoreductase (EC 1.17.4.1), no gene assigned.
- ADP + trdrd -> H2O + dADP + trdox in the cytosol. 2'-Deoxyadenosine 5'-diphosphate:oxidized-thioredoxin 2'-oxidoreductase (EC 1.17.4.1), no gene assigned.
- ATP + dADP <-> ADP + dATP in the cytosol. ATP:dADP phosphotransferase (EC 2.7.4.6), encoded by NZ_CP042582_1_3481555_3481136.
- H2O + dATP -> Phosphate + H+ + dADP in the cytosol. nucleoside triphosphate phosphohydrolase (EC 3.6.1.15), no gene assigned.
- GDP + trdrd -> H2O + dGDP + trdox in the cytosol. 2'-Deoxyguanosine 5'-diphosphate:oxidized-thioredoxin 2'-oxidoreductase (EC 1.17.4.1), no gene assigned.
- ATP + dGDP <-> ADP + dGTP in the cytosol. ATP:dGDP phosphotransferase (EC 2.7.4.6), encoded by NZ_CP042582_1_3481555_3481136.
- H2O + dGTP -> Phosphate + H+ + dGDP in the cytosol. nucleoside triphosphate phosphohydrolase (EC 3.6.1.15), no gene assigned.
- UDP + trdrd -> H2O + dUDP + trdox in the cytosol. 2'-Deoxyuridine 5'-diphosphate:oxidized-thioredoxin 2'-oxidoreductase (EC 1.17.4.1), no gene assigned.
- H2O + ITP -> Phosphate + H+ + IDP in the cytosol. ITP phosphohydrolase (EC 3.6.1.15), no gene assigned.
- ATP + IDP <-> ADP + ITP in the cytosol. ATP:IDP phosphotransferase (EC 2.7.4.6), encoded by NZ_CP042582_1_3481555_3481136.
- ATP + dIDP <-> ADP + dITP in the cytosol. ATP:dIDP phosphotransferase (EC 2.7.4.6), encoded by NZ_CP042582_1_3481555_3481136.
- H2O + dITP -> Phosphate + H+ + dIDP in the cytosol. nucleoside-triphosphatase (dITP) (EC 3.6.1.15), no gene assigned.

Genes: NZ_CP042582_1_5217949_5216423, NZ_CP042582_1_1174458_1175528, NZ_CP042582_1_1185364_1184279, NZ_CP042582_1_1493488_1494483, NZ_CP042582_1_2163517_2164590, NZ_CP042582_1_2177406_2176384, NZ_CP042582_1_2292031_2292870, NZ_CP042582_1_2459916_2458855, NZ_CP042582_1_2898009_2897002, NZ_CP042582_1_3239736_3238672, NZ_CP042582_1_3393399_3392464, NZ_CP042582_1_3405335_3406087, NZ_CP042582_1_4635718_4634663, NZ_CP042582_1_4856798_4857874, NZ_CP042582_1_5208186_5207281, NZ_CP042582_1_5802232_5801198, NZ_CP042582_1_3481555_3481136

Subsystem: pyrimidine deoxyribonucleotides de novo biosynthesis IV